One subsystem of Path2Models BMID000000141373, a genome-scale metabolic model of Encephalitozoon cuniculi (strain GB-M1): 24 reactions and 42 genes.
The model assigns no subsystems; reactions are grouped by the KEGG pathway of their KEGG reaction, so a group may be only a fragment of its pathway. Arrows are two-way because the pipeline did not curate directions.

- H(+) + UDP + ATP <=> UTP (3-) + ADP in the intracellular. ATP:UDP phosphotransferase (EC 2.7.4.6), encoded by ECU06_1530.
- diphosphate(3-) + A 3'-phosphopolynucleotide <=> UTP (3-) + A 3'-phosphopolynucleotide in the intracellular. UTP:RNA uridylyltransferase (EC 2.7.7.48, 2.7.7.52, 2.7.7.6), encoded by ECU01_0600 or ECU03_0290 or ECU03_0440 or ECU03_0490 or ECU04_1400 or ECU05_0275 or ECU06_0320 or ECU06_0600 or ECU07_0090 or ECU07_0840 or ECU07_0960 or ECU07_1750 or ECU08_0320 or ECU08_0650 or ECU08_0765 or ECU08_1330 or ECU10_0210 or ECU10_0250 or ECU11_0370 or ECU11_0590 or ECU11_1400.
- A 3'-phosphopolynucleotide + CTP(3-) <=> diphosphate(3-) + A 3'-phosphopolynucleotide in the intracellular. CTP:RNA cytidylyltransferase (DNA-directed) (EC 2.7.7.48, 2.7.7.6), encoded by ECU01_0600 or ECU03_0290 or ECU03_0440 or ECU03_0490 or ECU04_1400 or ECU05_0275 or ECU06_0320 or ECU06_0600 or ECU07_0090 or ECU07_0840 or ECU07_0960 or ECU07_1750 or ECU08_0320 or ECU08_0650 or ECU08_0765 or ECU08_1330 or ECU10_0210 or ECU10_0250 or ECU11_0370 or ECU11_0590 or ECU11_1400.
- diphosphate(3-) + DNA <=> dCTP(3-) + DNA in the intracellular. Deoxycytidine triphosphate:DNA deoxynucleotidyltransferase (DNA-directed) (EC 2.7.7.7), encoded by ECU05_0330 or ECU05_0990 or ECU05_1210 or ECU08_0630 or ECU09_0430 or ECU09_0770 or ECU10_1080 or ECU10_1210.
- H(+) + ATP + dCDP <=> dCTP(3-) + ADP in the intracellular. ATP:dCDP phosphotransferase (EC 2.7.4.6), encoded by ECU06_1530.
- diphosphate(3-) + DNA <=> dTTP(3-) + DNA in the intracellular. deoxythymidine triphosphate:DNA deoxynucleotidyltransferase (DNA-directed) (EC 2.7.7.7), encoded by ECU05_0330 or ECU05_0990 or ECU05_1210 or ECU08_0630 or ECU09_0430 or ECU09_0770 or ECU10_1080 or ECU10_1210.
- H(+) + dTDP + ATP <=> dTTP(3-) + ADP in the intracellular. ATP:dTDP phosphotransferase (EC 2.7.4.6), encoded by ECU06_1530.
- H2O + dUTP(3-) <=> H(+) + diphosphate(3-) + dUMP in the intracellular. dUTP nucleotidohydrolase (EC 3.6.1.19, 3.6.1.23), encoded by ECU06_0430.
- dUDP + ADP <=> dUMP + ATP in the intracellular. ATP:dUMP phosphotransferase (EC 2.7.4.14, 2.7.4.22, 2.7.4.25, 2.7.4.4, 2.7.4.9, 2.7.4.-), encoded by ECU04_1220.
- H(+) + dUMP + ADP <=> ATP + 2'-deoxyuridine in the intracellular. ATP:deoxyuridine 5'-phosphotransferase (EC 2.7.1.21, 2.7.1.76), encoded by ECU01_0740i.
- (6R)-5,10-methylenetetrahydrofolate + dUMP <=> dTMP + dihydrofolate(2-) in the intracellular. 5,10-Methylenetetrahydrofolate:dUMP C-methyltransferase (EC 2.1.1.45), encoded by ECU01_0180 or ECU01_1430 or ECU08_0090.
- dTDP + ADP <=> dTMP + ATP in the intracellular. ATP:dTMP phosphotransferase (EC 2.7.4.12, 2.7.4.9), encoded by ECU04_1220.
- H(+) + dTMP + ADP <=> ATP + thymidine in the intracellular. ATP:thymidine 5'-phosphotransferase (EC 2.7.1.21), encoded by ECU01_0740i.
- 2 H(+) + CTP(3-) + ADP + phosphate <=> UTP (3-) + NH4(+) + ATP in the intracellular. UTP:ammonia ligase (ADP-forming) (EC 6.3.4.2), encoded by ECU11_0480 or ECU11_0880.
- 2 H(+) + CTP(3-) + ADP + L-glutamate + phosphate <=> UTP (3-) + H2O + ATP + L-glutamine zwitterion in the intracellular. UTP:L-glutamine amido-ligase (ADP-forming) (EC 6.3.4.2), encoded by ECU11_0480 or ECU11_0880.
- UDP + ADP <=> ATP + UMP(2-) in the intracellular. ATP:UMP phosphotransferase (EC 2.7.4.14, 2.7.4.22, 2.7.4.25, 2.7.4.4), encoded by ECU03_1270.
- H(+) + CDP + ATP <=> CTP(3-) + ADP in the intracellular. ATP:CDP phosphotransferase (EC 2.7.4.3, 2.7.4.6), encoded by ECU06_1530.
- CDP + ADP <=> ATP + CMP in the intracellular. ATP:CMP phosphotransferase (EC 2.7.4.14, 2.7.4.25, 2.7.4.3), encoded by ECU03_1270.
- thioredoxin + UDP <=> thioredoxin disulfide + H2O + dUDP in the intracellular. 2'-Deoxyuridine 5'-diphosphate:oxidized-thioredoxin 2'-oxidoreductase (EC 1.17.4.1), encoded by ECU06_0730 or ECU10_0920.
- H(+) + ATP + dUDP <=> dUTP(3-) + ADP in the intracellular. ATP:dUDP phosphotransferase (EC 2.7.4.6), encoded by ECU06_1530.
- H(+) + thioredoxin disulfide + NADPH <=> thioredoxin + NADP(+) in the intracellular. NADPH:oxidized-thioredoxin oxidoreductase (EC 1.6.4.5, 1.8.1.9), encoded by ECU02_0940.
- thioredoxin + CDP <=> thioredoxin disulfide + H2O + dCDP in the intracellular. 2'-Deoxycytidine diphosphate:oxidized-thioredoxin 2'-oxidoreductase (EC 1.17.4.1), encoded by ECU06_0730 or ECU10_0920.
- dCDP + ADP <=> dCMP(2-) + ATP in the intracellular. ATP:dCMP phosphotransferase (EC 2.7.4.14, 2.7.4.25, 2.7.4.-), encoded by ECU03_1270.
- H2O + dCDP <=> H(+) + dCMP(2-) + phosphate in the intracellular. dCDP nucleotidohydrolase (EC 3.6.1.12, 3.6.1.15, 3.6.1.19, 3.6.1.6, 3.6.1.9), encoded by ECU03_1270.

Subsystem: Pyrimidine metabolism